# Protein modification > phosphorylation > TKL protein kinase superfamily > protein kinase (MAP3K-RAF)

Organism: Secale cereale
Source: MapMan bin assignment (PLAZA 5.0)

Genes assigned to this bin (66):
GWHGASIY001765, GWHGASIY004396, GWHGASIY004404, GWHGASIY005343, GWHGASIY005705, GWHGASIY005793, GWHGASIY005798, GWHGASIY006825, GWHGASIY007182, GWHGASIY008223, GWHGASIY008256, GWHGASIY009123, GWHGASIY009524, GWHGASIY010512, GWHGASIY011253, GWHGASIY012271, GWHGASIY012640, GWHGASIY012641, GWHGASIY013903, GWHGASIY014277, GWHGASIY014329, GWHGASIY015291, GWHGASIY015784, GWHGASIY015790, GWHGASIY015796,
GWHGASIY017013, GWHGASIY017206, GWHGASIY017208, GWHGASIY018071, GWHGASIY019610, GWHGASIY020847, GWHGASIY021394, GWHGASIY023006, GWHGASIY024556, GWHGASIY024857, GWHGASIY025275, GWHGASIY026141, GWHGASIY027607, GWHGASIY028118, GWHGASIY028314, GWHGASIY028334, GWHGASIY029688, GWHGASIY029698, GWHGASIY030824, GWHGASIY031794, GWHGASIY031888, GWHGASIY032009, GWHGASIY032011, GWHGASIY032128, GWHGASIY032129,
GWHGASIY032646, GWHGASIY033153, GWHGASIY033182, GWHGASIY033384, GWHGASIY033699, GWHGASIY036747, GWHGASIY037844, GWHGASIY039230, GWHGASIY039610, GWHGASIY040316, GWHGASIY042180, GWHGASIY042459, GWHGASIY042461, GWHGASIY042615, GWHGASIY042839, GWHGASIY043139

Identifier: 18.4.1.30
Parent bin: Protein modification > phosphorylation > TKL protein kinase superfamily
